Apoptosis-related network due to altered Notch3 in ovarian cancer
Organism: Rattus norvegicus. WikiPathways WP2864.
This pathway was inferred from Homo sapiens pathway WP2864.gpml (WP2864_r140956) with a 96.0% conversion rate.
Classified as: reproductive organ cancer; apoptotic cell death pathway; cancer pathway

Results of pathway analysis of apoptosis-related genes in OVCAR3 cells treated with Notch3 siRNA or control siRNA.

Proteins on this pathway have targeted assays available via the CPTAC Assay Portal.

Interactions (the order is not curated; it follows the arrows of the diagram):
1. Bex3 is linked to Traf1
2. Sqstm1 is linked to Nfkb1
3. Nfkb1 -> Tnfrsf22
4. Nfkb1 -> Traf1
5. Nfkb1 -> Socs3
6. Nfkb1 is linked to Bcl3
7. Nfkb1 is linked to Hdac1l
8. Nfkb1 -> Ptk2
9. Socs3 -> Il7r
10. Socs3 is linked to Rnf7
11. Socs3 is linked to Ptk2b
12. Il7r -> Ptk2b
13. Ptk2b -> Ptk2
14. Ptk2b -> Vav3
15. Ptk2b is linked to Erbb3
16. Ptk2 -> Hdac1l
17. Ptk2 is linked to Akt1
18. Ptk2 is linked to Casp7
19. Ptk2 -> Mapk1
20. Hdac1l is linked to Smad7
21. Smad7 is linked to Axin1
22. Axin1 is linked to PPP2GB
23. PPP2GB -> Rps6kb1
24. PPP2GB -> Mapk1
25. Mapk1 -> Ets1
26. Mapk1 -> Rps6kb1
27. Mapk1 -> Jund
28. Mapk1 is linked to Ybx3
29. Mapk1 -> Card14
30. Mapk1 -> Ier3
31. Ets1 -> Tnf
32. Ets1 is linked to Jund
33. Jund -> Vim
34. Jund -> Gclc
35. Jund -> Nqo1
36. Vim is linked to Pkn1
37. Vim is linked to Serbp1
38. Akt1 -> Nfkb1
39. Akt1 is linked to Cdkn1b
40. Akt1 is linked to Ets1
41. Akt1 -> Rps6kb1
42. Casp7 -> Vim
43. Erbb3 -> Akt1
44. Erbb3 is linked to Ptk2
45. Erbb3 -> Vav3
46. Erbb3 -> Abl1
47. Abl1 is linked to Pak2
48. Abl1 is linked to Thbs1
49. Abl1 is linked to App
50. Pak2 -> Mapk1
51. Pak2 -> Vim
52. App is linked to Apoe
53. App is linked to Tnfrsf21
54. Rnf7 is linked to Cul1
55. Rnf7 is linked to Casp7
56. Cul1 is linked to Axin1
57. Cul1 -> Cdkn1b
58. Bcl3 is linked to Hdac1l
59. Anxa5 is linked to HSPD1
60. Anxa5 is linked to Hdac1l
61. HSPD1 is linked to Ctnna1
62. HSPD1 is linked to Hdac1l
63. Hells is linked to Hdac1l
64. Cul5 is linked to Socs3
65. Cul5 is linked to Rnf7
66. Hspb1 is linked to Akt1
67. Cdkn1a is linked to Nfkb1
68. Cdkn1a is linked to Cul1
69. Cdkn1a is linked to Akt1
70. Ripk2 is linked to Akt1
71. Net1 -> Socs3
72. Net1 -> Akt1
73. Nrg1 -> Erbb3
74. Nrg1 -> Mapk1
75. Hspa5 is linked to Casp7
76. Hspa5 is linked to Ern1
77. F2r -> Tnf
78. Birc5 -> Casp7

Genes and proteins (53): Tnfrsf22, Net1, Apoe, Erbb3, Serbp1, Tnf, Sqstm1, Cul5, Ripk2, Cul1, Cdkn1a, Akt1, Hspb1, Ctnna1, Hspd1, Hells, Anxa5, Hdac1l, Nfkb1, Bcl3, Traf1, Bex3, Rnf7, Ptk2, Ets1, Mapk1, Cdkn1b, Rps6kb1, Axin1, Smad7, Vim, Pkn1, Ier3, Ybx3, Card14, Nqo1, Gclc, Jund, F2r, Birc5, Thbs1, Tnfrsf21, App, Casp7, Nrg1, Abl1, Pak2, Socs3, Il7r, Ptk2b, Vav3, Ern1, Hspa5

References:
- Hu W et al. (2014) Notch3 pathway alterations in ovarian cancer. Cancer Res. PMID 24743243